A KEGG organism pathway
Organism: Breviolum minutum Mf 1.05b.01 (Symbiodinium minutum Mf 1.05b.01) (Eukaryotes > Eukaryota > Sar > Alveolata)
The steps and any description are KEGG's general ones. This genome's genes are matched to them by orthology.

## Reactions
L-Glutamate => L-Glutamine. ATP + L-Glutamate + Ammonia <=> ADP + Orthophosphate + L-Glutamine (R00253, EC 6.3.1.2). Catalysed by glutamine synthetase: symbB.v1.2.019913.t1 (v1.2.019913.t1), symbB.v1.2.034154.t1 (v1.2.034154.t1), symbB.v1.2.034155.t1 (v1.2.034155.t1), symbB.v1.2.021192.t1 (v1.2.021192.t1), symbB.v1.2.021193.t1 (v1.2.021193.t1), symbB.v1.2.024504.t1 (v1.2.024504.t1).
L-Glutamine => Ammonia + L-Glutamate. L-Glutamine + H2O <=> L-Glutamate + Ammonia (R00256, EC 6.3.5.5). Catalysed by carbamoyl-phosphate synthase large subunit: symbB.v1.2.008091.t1 (v1.2.008091.t1); carbamoyl-phosphate synthase small subunit: symbB.v1.2.008090.t1 (v1.2.008090.t1).
L-Glutamine => Carbamoyl phosphate. 2 ATP + L-Glutamine + HCO3- + H2O <=> 2 ADP + Orthophosphate + L-Glutamate + Carbamoyl phosphate (R00575, EC 6.3.5.5). Catalysed by carbamoyl-phosphate synthase large subunit: symbB.v1.2.008091.t1; carbamoyl-phosphate synthase small subunit: symbB.v1.2.008090.t1.
2-Oxoglutaramate => 2-Oxoglutarate. 2-Oxoglutaramate + H2O <=> 2-Oxoglutarate + Ammonia (R00269, EC 3.5.1.3). Catalysed by omega-amidase: symbB.v1.2.033482.t1 (v1.2.033482.t1).
L-Glutamine => D-Glucosamine 6-phosphate. L-Glutamine + D-Fructose 6-phosphate <=> L-Glutamate + D-Glucosamine 6-phosphate (R00768, EC 2.6.1.16). Catalysed by glutamine---fructose-6-phosphate transaminase (isomerizing): symbB.v1.2.024317.t1 (v1.2.024317.t1).
(S)-1-Pyrroline-5-carboxylate <=> L-Glutamate. (S)-1-Pyrroline-5-carboxylate + NAD+ + 2 H2O <=> L-Glutamate + NADH + H+ (R00707, EC 1.2.1.88). Catalysed by 1-pyrroline-5-carboxylate dehydrogenase: symbB.v1.2.021531.t1 (v1.2.021531.t1).
(S)-1-Pyrroline-5-carboxylate <=> L-Glutamate. (S)-1-Pyrroline-5-carboxylate + NADP+ + 2 H2O <=> L-Glutamate + NADPH + H+ (R00708, EC 1.2.1.88). Catalysed by 1-pyrroline-5-carboxylate dehydrogenase: symbB.v1.2.021531.t1.
L-Alanine <=> Pyruvate. L-Alanine + 2-Oxoglutarate <=> Pyruvate + L-Glutamate (R00258, EC 2.6.1.2). Catalysed by alanine transaminase: symbB.v1.2.010609.t1 (v1.2.010609.t1), symbB.v1.2.011053.t1 (v1.2.011053.t1), symbB.v1.2.011053.t2 (v1.2.011053.t2), symbB.v1.2.011053.t3 (v1.2.011053.t3), symbB.v1.2.014760.t1 (v1.2.014760.t1).
2-Oxosuccinamate => Oxaloacetate. 2-Oxosuccinamate + H2O <=> Oxaloacetate + Ammonia (R00348, EC 3.5.1.3). Catalysed by omega-amidase: symbB.v1.2.033482.t1.
L-Aspartate <=> L-Asparagine. ATP + L-Aspartate + L-Glutamine + H2O <=> AMP + Diphosphate + L-Asparagine + L-Glutamate (R00578, EC 6.3.5.4). Catalysed by asparagine synthase (glutamine-hydrolysing): symbB.v1.2.003924.t1 (v1.2.003924.t1), symbB.v1.2.008321.t1 (v1.2.008321.t1).
L-Aspartate => N6-(1,2-Dicarboxyethyl)-AMP. GTP + IMP + L-Aspartate <=> GDP + Orthophosphate + N6-(1,2-Dicarboxyethyl)-AMP (R01135, EC 6.3.4.4). Catalysed by adenylosuccinate synthase: symbB.v1.2.012595.t1 (v1.2.012595.t1), symbB.v1.2.019536.t1 (v1.2.019536.t1).
N6-(1,2-Dicarboxyethyl)-AMP => Fumarate. N6-(1,2-Dicarboxyethyl)-AMP <=> Fumarate + AMP (R01083, EC 4.3.2.2). Catalysed by adenylosuccinate lyase: symbB.v1.2.005026.t1 (v1.2.005026.t1).

## Compounds on the reference map, across all species
Ammonia; Pyruvate; L-Glutamate; 2-Oxoglutarate; Oxaloacetate; L-Alanine; Succinate; L-Aspartate; L-Glutamine; Fumarate; L-Asparagine; Citrate; Carbamoyl phosphate; Succinate semialdehyde; 4-Aminobutanoate; D-Glucosamine 6-phosphate; D-Aspartate; N-Carbamoyl-L-aspartate; 2-Oxoglutaramate; N-Acetyl-L-aspartate; 2-Oxosuccinamate; 5-Phosphoribosylamine; N-(L-Arginino)succinate; N6-(1,2-Dicarboxyethyl)-AMP; (S)-1-Pyrroline-5-carboxylate; N-Acetylaspartylglutamate; beta-Citryl-L-glutamate; N-Acetylaspartylglutamylglutamate

Name of this pathway: Alanine, aspartate and glutamate metabolism - Breviolum minutum Mf 1.05b.01 (Symbiodinium minutum Mf 1.05b.01)
KEGG pathway smin00250
Class: Metabolism > Amino acid metabolism

## Related pathways
Glycolysis / Gluconeogenesis; Citrate cycle (TCA cycle); Arginine biosynthesis; Purine metabolism; Pyrimidine metabolism; Glycine, serine and threonine metabolism; Monobactam biosynthesis; Lysine biosynthesis; Arginine and proline metabolism; Histidine metabolism; beta-Alanine metabolism; Cyanoamino acid metabolism; D-Amino acid metabolism; Glutathione metabolism; Amino sugar and nucleotide sugar metabolism; Pyruvate metabolism; Glyoxylate and dicarboxylate metabolism; Butanoate metabolism; Nicotinate and nicotinamide metabolism; Pantothenate and CoA biosynthesis; Porphyrin metabolism; Nitrogen metabolism
